NAD(+) biosynthesis in Candidatus Paraburkholderia kirkii UZHbot1

Class: Cofactor biosynthesis. Proteins placed by automatic annotation (unreviewed entries).

Sub-pathway: nicotinate D-ribonucleotide from nicotinate
Step 1 of 1: nicotinate phosphoribosyltransferase (EC 6.3.4.21). Genes: pncB (BKIR_c96_2129, G4MJV1)
  5-phospho-alpha-D-ribose 1-diphosphate + nicotinate + ATP + H2O = nicotinate beta-D-ribonucleotide + ADP + phosphate + diphosphate [RHEA:36163]

Sub-pathway: deamido-NAD(+) from nicotinate D-ribonucleotide
Step 1 of 1: nicotinate-nucleotide adenylyltransferase (EC 2.7.7.18). Genes: nadD (BKIR_c32_4016, G4MBV4)
  nicotinate beta-D-ribonucleotide + ATP + H(+) = deamido-NAD(+) + diphosphate [RHEA:22860]

Sub-pathway: NAD(+) from deamido-NAD(+) (L-Gln route)
Step 1 of 1: NAD(+) synthase (glutamine-hydrolyzing) (EC 6.3.5.1). Genes: nadE (BKIR_c43_2112, G4MDG7)
  deamido-NAD(+) + L-glutamine + ATP + H2O = L-glutamate + AMP + diphosphate + NAD(+) + H(+) [RHEA:24384]
